1547448.3 (emmamglass/ProbioticsAndWomensHealth): Nicotinate and nicotinamide metabolism
Organism: Arachnia rubra
15 reactions and 21 genes.
The model file names no subsystems; reactions are grouped by the subsystem or pathway that their identifiers have in BiGG, VMH, KEGG or MetaCyc, so a group may be only a fragment of its pathway.
Gene identifiers with a prefix, such as afs:AFR_33235, appear to be sequence matches in KEGG and can belong to other species.

1. Rxnbwi-19.X (rxn38696_c), EC 2.7.1.23
   ATP + NAD ⇌ NADP + ADP + H+  (cytosol)
   Genes: afs:AFR_33235 or ppc:HMPREF9154_2015

2. NAD diphosphatase (rxn38181_c), EC 3.6.1.22, 3.6.1.9
   H2O + NAD → Nicotinamide ribonucleotide + AMP + 2 H+  (cytosol)
   Genes: mpa:MAP_3299c or ppc:HMPREF9154_1609 or nah:F5544_28270

3. Atp:Nicotinamide-Nucleotide Adenylyltransferase, Nucleus (rxn35311_c), EC 2.7.7.1, 2.7.7.18
   ATP + Nicotinamide ribonucleotide ⇌ NAD + PPi  (cytosol)
   Genes: ppc:HMPREF9154_1819 or mul:MUL_3692

4. Nicotinamide ribonucleotide phosphohydrolase (rxn30860_c), EC 3.1.3.5
   H2O + Nicotinamide ribonucleotide ⇌ Phosphate + N-Ribosylnicotinamide  (cytosol)
   Genes: bana:BARAN1_0251 or ppc:HMPREF9154_1755 or ibu:IB211_02953c or salc:C2138_11790 or ppc:HMPREF9154_0296

5. N-Ribosylnicotinamide:orthophosphate ribosyltransferase (rxn01646_c), EC 2.4.2.1
   N-Ribosylnicotinamide + Phosphate ⇌ Nicotinamide + H+ + Ribose 1-phosphate  (cytosol)
   Genes: ppc:HMPREF9154_1142

6. Nicotinamidase (rxn38280_c), EC 3.5.1.19, 3.5.1.4
   H2O + Nicotinamide ⇌ NH3 + Niacin  (cytosol)
   Genes: rqi:C1M55_19270 or ppc:HMPREF9154_2013

7. Nicotinate D-ribonucleoside:orthophosphate ribosyltransferase (rxn01647_c), EC 2.4.2.1
   Nicotinate D-ribonucleoside + Phosphate ⇌ H+ + Niacin + Ribose 1-phosphate  (cytosol)
   Genes: ppc:HMPREF9154_1142

8. Nicotinate Phosphoribosyltransferase (rxn31946_c), EC 2.4.2.11
   PPi + Nicotinate ribonucleotide ⇌ PRPP + Niacin  (cytosol)
   Genes: ppc:HMPREF9154_0970

9. Nad(P)(+) Transhydrogenase (B-Specific) (rxn32580_c), EC 1.6.1.1, 1.6.1.2, 1.6.1.3
   NAD + NADPH ⇌ NADH + NADP  (cytosol)
   Genes: ppc:HMPREF9154_2419 or ppc:HMPREF9154_2420

10. N-Formylmaleamic Acid Amidohydrolase (rxn12748_c), EC 3.5.1.106
   N-Formyl maleamic acid + H2O ⇌ Maleamate + Formate + H+  (cytosol)
   Genes: stre:GZL_07756

11. 2,6-dihydroxypseudooxynicotinehydrolase (rxn07346_c), EC 3.7.1.-, 3.7.1.19
   2,6-Dihydroxypseudooxynicotine + H2O ⇌ 4-Methylaminobutyrate + 2,6-Dihydroxypyridine + H+  (cytosol)
   Genes: arx:ARZXY2_4560

12. Deamino-NAD+ nucleotidohydrolase (rxn02154_c), EC 3.6.1.22, 3.6.1.9
   Deamido-NAD + H2O ⇌ Nicotinate ribonucleotide + AMP + 2 H+  (cytosol)
   Genes: mpa:MAP_3299c or ppc:HMPREF9154_1609 or nah:F5544_28270

13. Atp:Nicotinamide-Nucleotide Adenylyltransferase, Nucleus (rxn35310_c), EC 2.7.7.1, 2.7.7.18
   ATP + Nicotinate ribonucleotide → PPi + Deamido-NAD  (cytosol)
   Genes: ppc:HMPREF9154_1819 or mul:MUL_3692

14. Nad(+) Synthase (Glutamine-Hydrolysing) (rxn33083_c), EC 6.3.5.1
   H2O + ATP + L-Glutamine + Deamido-NAD → NAD + PPi + AMP + L-Glutamate + 2 H+  (cytosol)
   Genes: ppc:HMPREF9154_2175

15. Nicotinate D-ribonucleotide phosphohydrolase (rxn02400_c), EC 3.1.3.5
   H2O + Nicotinate ribonucleotide → Phosphate + Nicotinate D-ribonucleoside  (cytosol)
   Genes: bana:BARAN1_0251 or ppc:HMPREF9154_1755 or ibu:IB211_02953c or salc:C2138_11790 or ppc:HMPREF9154_0296

Genes: afs:AFR_33235, ppc:HMPREF9154_2015, mpa:MAP_3299c, ppc:HMPREF9154_1609, nah:F5544_28270, ppc:HMPREF9154_2419, ppc:HMPREF9154_2420, ppc:HMPREF9154_1819, mul:MUL_3692, ppc:HMPREF9154_1142, bana:BARAN1_0251, ppc:HMPREF9154_1755, ibu:IB211_02953c, salc:C2138_11790, ppc:HMPREF9154_0296, rqi:C1M55_19270, ppc:HMPREF9154_2013, ppc:HMPREF9154_2175, stre:GZL_07756, ppc:HMPREF9154_0970, arx:ARZXY2_4560